Cardiac conduction

Organism: Gallus gallus
Source: Reactome R-GGA-5576891; GO: cardiac conduction (GO:0061337)

Inferred computationally, by protein orthology, from the curated human pathway; names of forms and residue numbers follow that pathway's proteins.

References, PMID: 26140724, 21357845, 19808464

Part of: Muscle contraction
Child pathways:
- Phase 4 - resting membrane potential (followed by: Phase 0 - rapid depolarisation)
- Phase 0 - rapid depolarisation (followed by: Phase 1 - inactivation of fast Na+ channels)
- Phase 1 - inactivation of fast Na+ channels (followed by: Phase 2 - plateau phase)
- Phase 2 - plateau phase (followed by: Phase 3 - rapid repolarisation)
- Phase 3 - rapid repolarisation (followed by: Phase 4 - resting membrane potential)
- Ion homeostasis
- Physiological factors

Genes (sub-pathways included) (63): ABCC9, AHCYL1, ASPH, ATP1A1, ATP1B1, ATP1B3, ATP2A2, ATP2A3, ATP2B1, ATP2B2, ATP2B4, CACNA1C, CACNA2D2, CACNB1, CACNB2, CACNG4, CES1L1, FXYD6, ITPR1, ITPR2, ITPR3, KCND2, KCND3, KCNE1, KCNE2, KCNE3, KCNE4, KCNE5, KCNH2, KCNIP1, KCNIP2, KCNIP3, KCNIP4, KCNJ11, KCNJ12, KCNJ2, KCNJ4, KCNK10, KCNK12, KCNK13, KCNK15, KCNK16, KCNK17, KCNK18, KCNK2, KCNK3, KCNK5, KCNK7, KCNK9, MME, NCX1, NOS1, NPPC, NPR2, PLN, RYR2, RYR3, SLC8A2, SLC8A3, SRI, STIM1, TRDN, TRPC1